AGORA2 Eggerthella lenta 1356FAA: Glycolysis/gluconeogenesis
Organism: Eggerthella lenta 1356FAA
21 reactions and 40 genes.

1. alcohol dehydrogenase (ethanol), EC 1.1.1.1, 1.1.1.71
   Ethanol + Nicotinamide adenine dinucleotide <=> Acetaldehyde + proton + Nicotinamide adenine dinucleotide - reduced  (cytosol)
   Genes: (Eggerthella_lenta_1356FAA.CDS.2590 or Eggerthella_lenta_1356FAA.CDS.2590_CDS) or (Eggerthella_lenta_1356FAA.CDS.2590 or Eggerthella_lenta_1356FAA.CDS.2590_CDS)

2. Aldehyde Dehydrogenase (Acetaldehyde, NAD), EC 1.2.1.3, 1.2.1.5
   Acetaldehyde + Water + Nicotinamide adenine dinucleotide => Acetate + 2 proton + Nicotinamide adenine dinucleotide - reduced  (cytosol)
   Genes: Eggerthella_lenta_1356FAA.CDS.2591_CDS or Eggerthella_lenta_1356FAA.CDS.2591

3. Acetyl Coenzyme A Synthetase, EC 6.2.1.1
   Acetate + ATP + Coenzyme A => Acetyl-CoA + AMP + Diphosphate  (cytosol)
   Genes: Eggerthella_lenta_1356FAA.CDS.2475_CDS or Eggerthella_lenta_1356FAA.CDS.3079_CDS or Eggerthella_lenta_1356FAA.CDS.3079 or Eggerthella_lenta_1356FAA.CDS.2475

4. Enolase, EC 4.2.1.11
   D-Glycerate 2-phosphate <=> Water + Phosphoenolpyruvate  (cytosol)
   Genes: Eggerthella_lenta_1356FAA.CDS.2860 or Eggerthella_lenta_1356FAA.CDS.2860_CDS

5. Pyruvate Kinase, EC 2.7.1.40
   ADP + proton + Phosphoenolpyruvate => ATP + Pyruvate  (cytosol)
   Genes: Eggerthella_lenta_1356FAA.CDS.739_CDS or Eggerthella_lenta_1356FAA.CDS.739

6. L-Lactate Dehydrogenase, EC 1.1.1.27
   L-lactate + Nicotinamide adenine dinucleotide <=> proton + Nicotinamide adenine dinucleotide - reduced + Pyruvate  (cytosol)
   Genes: (Eggerthella_lenta_1356FAA.CDS.966 or Eggerthella_lenta_1356FAA.CDS.966_CDS) or (Eggerthella_lenta_1356FAA.CDS.966_CDS or Eggerthella_lenta_1356FAA.CDS.966)

7. Pyruvate,phosphate dikinase., EC 2.7.9.1
   ATP + hydrogenphosphate + Pyruvate => AMP + proton + Phosphoenolpyruvate + Diphosphate  (cytosol)
   Genes: Eggerthella_lenta_1356FAA.CDS.444 or Eggerthella_lenta_1356FAA.CDS.444_CDS

8. Fructose-Bisphosphate Aldolase, EC 4.1.2.13
   D-Fructose 1,6-bisphosphate <=> Dihydroxyacetone phosphate + Glyceraldehyde 3-phosphate  (cytosol)
   Genes: (Eggerthella_lenta_1356FAA.CDS.619 or Eggerthella_lenta_1356FAA.CDS.619_CDS) or (Eggerthella_lenta_1356FAA.CDS.1346_CDS or Eggerthella_lenta_1356FAA.CDS.1346)

9. Triose-Phosphate Isomerase, EC 5.3.1.1
   Dihydroxyacetone phosphate <=> Glyceraldehyde 3-phosphate  (cytosol)
   Genes: Eggerthella_lenta_1356FAA.CDS.3136_CDS or Eggerthella_lenta_1356FAA.CDS.3136

10. Glyceraldehyde-3-Phosphate Dehydrogenase, EC 1.2.1.12, 1.2.1.59
   Glyceraldehyde 3-phosphate + Nicotinamide adenine dinucleotide + hydrogenphosphate <=> 3-Phospho-D-glyceroyl phosphate + proton + Nicotinamide adenine dinucleotide - reduced  (cytosol)
   Genes: Eggerthella_lenta_1356FAA.CDS.3138 or Eggerthella_lenta_1356FAA.CDS.3138_CDS

11. Acylphosphatase, EC 3.6.1.7
   3-Phospho-D-glyceroyl phosphate + Water => 3-Phospho-D-glycerate + proton + hydrogenphosphate  (cytosol)
   Genes: Eggerthella_lenta_1356FAA.CDS.1758 or Eggerthella_lenta_1356FAA.CDS.1758_CDS

12. Phosphoglycerate Kinase, EC 2.7.2.3
   3-Phospho-D-glycerate + ATP <=> 3-Phospho-D-glyceroyl phosphate + ADP  (cytosol)
   Genes: Eggerthella_lenta_1356FAA.CDS.3137 or Eggerthella_lenta_1356FAA.CDS.3137_CDS

13. Phosphoglycerate Mutase, EC 5.4.2.1, 5.4.2.11, 5.4.2.12
   D-Glycerate 2-phosphate <=> 3-Phospho-D-glycerate  (cytosol)
   Genes: Eggerthella_lenta_1356FAA.CDS.3135 or Eggerthella_lenta_1356FAA.CDS.3135_CDS

14. Fructose-Bisphosphatase, EC 3.1.3.11
   D-Fructose 1,6-bisphosphate + Water => D-Fructose 6-phosphate + hydrogenphosphate  (cytosol)
   Genes: (Eggerthella_lenta_1356FAA.CDS.350 or Eggerthella_lenta_1356FAA.CDS.350_CDS) or (Eggerthella_lenta_1356FAA.CDS.488 or Eggerthella_lenta_1356FAA.CDS.488_CDS)

15. beta-D-Glucose 6-phosphate ketol-isomerase, EC 5.3.1.9
   beta-D-glucose 6-phosphate <=> D-Fructose 6-phosphate  (cytosol)
   Genes: Eggerthella_lenta_1356FAA.CDS.1757_CDS or Eggerthella_lenta_1356FAA.CDS.1757

16. Glucose-6-Phosphate Isomerase, EC 5.3.1.9
   D-Glucose 6-phosphate <=> D-Fructose 6-phosphate  (cytosol)
   Genes: Eggerthella_lenta_1356FAA.CDS.1757_CDS or Eggerthella_lenta_1356FAA.CDS.1757

17. pyruvate dehydrogenase (dihydrolipoamide dehydrogenase), EC 1.8.1.4
   dihydrolipoamide + Nicotinamide adenine dinucleotide => proton + lipoamide + Nicotinamide adenine dinucleotide - reduced  (cytosol)
   Genes: Eggerthella_lenta_1356FAA.CDS.1816 or Eggerthella_lenta_1356FAA.CDS.1816_CDS

18. Phosphoenolpyruvate Carboxykinase (GTP), EC 4.1.1.32
   GTP + Oxaloacetate => Carbon dioxide + GDP + Phosphoenolpyruvate  (cytosol)
   Genes: Eggerthella_lenta_1356FAA.CDS.2919 or Eggerthella_lenta_1356FAA.CDS.2919_CDS

19. Phosphoglucomutase, EC 5.4.2.2, 5.4.2.5, 5.4.2.8
   D-Glucose 1-phosphate <=> D-Glucose 6-phosphate  (cytosol)

20. alpha-D-Glucose 6-phosphate ketol-isomerase, EC 5.3.1.9
   D-Glucose 6-phosphate <=> beta-D-glucose 6-phosphate  (cytosol)
   Genes: Eggerthella_lenta_1356FAA.CDS.1757 or Eggerthella_lenta_1356FAA.CDS.1757_CDS

21. D-Glyceraldehyde:NAD+ Oxidoreductase Ec:1.2.1.3
   D-Glyceraldehyde + Water + Nicotinamide adenine dinucleotide <=> D-glycerate + 2 proton + Nicotinamide adenine dinucleotide - reduced  (cytosol)
   Genes: Eggerthella_lenta_1356FAA.CDS.2591_CDS or Eggerthella_lenta_1356FAA.CDS.2591